Murein Recycling in secondary endosymbiont of Heteropsylla cubana
Subsystem of EMBL GEMs secondary endosymbiont of Heteropsylla cubana, a genome-scale metabolic model of secondary endosymbiont of Heteropsylla cubana. It holds 12 reactions and 2 genes.
The model file names no subsystems; reactions are grouped by the subsystem or pathway that their identifiers have in BiGG, VMH, KEGG or MetaCyc, so a group may be only a fragment of its pathway.

1. N-acetylglucosamine kinase (ACGAMK), EC 2.7.1.59
   N-Acetyl-D-glucosamine + ATP -> N-Acetyl-D-glucosamine 6-phosphate + ADP + H+  (cytosol)

2. L-alanyl-gamma-glutamate epimerase (ALAGLUE), EC 5.1.1.20
   L-alanine-D-glutamate <-> L-alanine-L-glutamate  (cytosol)

3. L-alanyl-gamma-L-glutamate peptidase (LALGP), EC 3.4.13.18
   L-alanine-L-glutamate + H2O -> L-Alanine + L-Glutamate  (cytosol)

4. Murein D,D-endopeptidase (murein3px4p) (periplasm) (MDDEP2pp)
   H2O + Two disacharide linked murein units, tripeptide crosslinked tetrapeptide (A2pm->D-ala) (middle of chain) -> Two linked disacharide tetrapeptide and tripeptide murein units (uncrosslinked, middle of chain)  (periplasm)

5. Murein lytic transglycosylase (murein4p3p) (periplasm) (MLTGY2pp)
   Two linked disacharide tetrapeptide and tripeptide murein units (uncrosslinked, middle of chain) -> N-Acetyl-D-glucosamine(anhydrous)N-Acetylmuramyl-tripeptide + N-Acetyl-D-glucosamine(anhydrous)N-Acetylmuramyl-tetrapeptide  (periplasm)
   Genes: WP_014889137.1

6. N-Acetyl-D-glucosamine(anhydrous)N-Acetylmuramyl-tripeptide amidase (periplasm) (AGM3PApp)
   N-Acetyl-D-glucosamine(anhydrous)N-Acetylmuramyl-tripeptide + H2O -> L-alanine-D-glutamate-meso-2,6-diaminoheptanedioate + N-Acetyl-D-glucosamine(anhydrous)N-Acetylmuramic acid  (periplasm)
   Genes: WP_014888837.1

7. N-Acetyl-D-glucosamine(anhydrous)N-Acetylmuramyl-tetrapeptide amidase (periplasm) (AGM4PApp)
   N-Acetyl-D-glucosamine(anhydrous)N-Acetylmuramyl-tetrapeptide + H2O -> L-alanine-D-glutamate-meso-2,6-diaminoheptanedioate-D-alanine + N-Acetyl-D-glucosamine(anhydrous)N-Acetylmuramic acid  (periplasm)
   Genes: WP_014888837.1

8. Murein D,D-endopeptidase (murein4px4px4p) (periplasm) (MDDEP4pp)
   H2O + Three disacharide linked murein units (tetrapeptide crosslinked tetrapeptide (A2pm->D-ala) & tetrapeptide corsslinked tetrapeptide (A2pm->D-ala)) (middle of chain) -> Three disacharide linked murein units (tetrapeptide crosslinked tetrapeptide (A2pm->D-ala), one uncrosslinked tetrapaptide) (middle of chain)  (periplasm)

9. Murein lytic transglycosylase (murein4px4p4p) (periplasm) (MLTGY4pp)
   Three disacharide linked murein units (tetrapeptide crosslinked tetrapeptide (A2pm->D-ala), one uncrosslinked tetrapaptide) (middle of chain) -> N-Acetyl-D-glucosamine(anhydrous)N-Acetylmuramyl-tetrapeptide + Two disacharide linked murein units, tetrapeptide corsslinked tetrapeptide (A2pm->D-ala) (middle of chain)  (periplasm)
   Genes: WP_014889137.1

10. Murein D,D-endopeptidase (murein4px4p) (periplasm) (MDDEP1pp)
   H2O + Two disacharide linked murein units, tetrapeptide corsslinked tetrapeptide (A2pm->D-ala) (middle of chain) -> Two linked disacharide tetrapeptide murein units (uncrosslinked, middle of chain)  (periplasm)

11. Murein lytic transglycosylase (murein4p4p) (periplasm) (MLTGY1pp)
   Two linked disacharide tetrapeptide murein units (uncrosslinked, middle of chain) -> 2 N-Acetyl-D-glucosamine(anhydrous)N-Acetylmuramyl-tetrapeptide  (periplasm)
   Genes: WP_014889137.1

12. Murein lytic transglycosylase (murein3p3p) (periplasm) (MLTGY3pp)
   Two linked disacharide tripeptide murein units (uncrosslinked, middle of chain) -> 2 N-Acetyl-D-glucosamine(anhydrous)N-Acetylmuramyl-tripeptide  (periplasm)
   Genes: WP_014889137.1